Transport, periplasmatic in Klebsiella oxytoca ERR2221400 (part 1 of 2)
Subsystem of AGORA2 Klebsiella oxytoca ERR2221400, a genome-scale metabolic model of Klebsiella oxytoca ERR2221400, version 2.01. It holds 411 reactions.
Reactions are grouped by the subsystem they have in other AGORA2 strains.

1. (S)-propane-1,2-diol diffusion extracellular to periplasm
   (S)-propane-1,2-diol [extracellular] <-> (S)-propane-1,2-diol [periplasm]

2. S-Propane-1,2-diol facilitated transport, periplasmatic
   (S)-propane-1,2-diol [periplasm] <-> (S)-propane-1,2-diol [cytoplasm]

3. 1,5-Diaminopentane diffusion extracellular to periplasm
   1,5-Diaminopentane [extracellular] <-> 1,5-Diaminopentane [periplasm]

4. Lysine/Cadaverine antiporter, periplasmatic
   1,5-Diaminopentane [cytoplasm] + H+ [periplasm] + L-lysine [periplasm] <-> 1,5-Diaminopentane [periplasm] + H+ [cytoplasm] + L-lysine [cytoplasm]

5. L-lysine reversible transport via proton symport, periplasmatic
   H+ [periplasm] + L-lysine [periplasm] <-> H+ [cytoplasm] + L-lysine [cytoplasm]

6. L-lysine transport out via proton antiport (cytoplasm to extracellular), periplasmatic
   H+ [periplasm] + L-lysine [cytoplasm] -> H+ [cytoplasm] + L-lysine [periplasm]

7. L-lysine diffusion extracellular to periplasm
   L-lysine [extracellular] <-> L-lysine [periplasm]

8. L-lysine transport via ABC system, periplasmatic, EC 3.6.3.21
   ATP [cytoplasm] + H2O [cytoplasm] + L-lysine [periplasm] -> ADP [cytoplasm] + H+ [cytoplasm] + L-lysine [cytoplasm] + phosphate [cytoplasm]

9. meso-2,6-Diaminoheptanedioate diffusion extracellular to periplasm
   meso-2,6-Diaminoheptanedioate [extracellular] <-> meso-2,6-Diaminoheptanedioate [periplasm]

10. meso-2,6-Diaminoheptanedioate transport via proton symport, reversible, periplasmatic
   meso-2,6-Diaminoheptanedioate [periplasm] + H+ [periplasm] <-> meso-2,6-Diaminoheptanedioate [cytoplasm] + H+ [cytoplasm]

11. 2-Dehydro-3-deoxy-D-gluconate diffusion extracellular to periplasm
   2-Dehydro-3-deoxy-D-gluconate [extracellular] <-> 2-Dehydro-3-deoxy-D-gluconate [periplasm]

12. 2-dehydro-3-deoxy-D-gluconate transport via proton symport, reversible, periplasmatic
   2-Dehydro-3-deoxy-D-gluconate [periplasm] + H+ [periplasm] <-> 2-Dehydro-3-deoxy-D-gluconate [cytoplasm] + H+ [cytoplasm]

13. 2-Hydroxyphenylacetate diffusion extracellular to periplasm
   2-Hydroxyphenylacetate [extracellular] <-> 2-Hydroxyphenylacetate [periplasm]

14. 2-Hydroxyphenylacetate transport in via proton symport reversible, periplasmatic
   2-Hydroxyphenylacetate [periplasm] + H+ [periplasm] <-> 2-Hydroxyphenylacetate [cytoplasm] + H+ [cytoplasm]

15. (3,4-dihydroxyphenyl)acetate diffusion extracellular to periplasm
   (3,4-dihydroxyphenyl)acetate [extracellular] <-> (3,4-dihydroxyphenyl)acetate [periplasm]

16. (3,4-dihydroxyphenyl)acetate transport in via proton symport reversible, periplasmatic
   (3,4-dihydroxyphenyl)acetate [periplasm] + H+ [periplasm] <-> (3,4-dihydroxyphenyl)acetate [cytoplasm] + H+ [cytoplasm]

17. 3-Hydroxyphenylacetate diffusion extracellular to periplasm
   3-Hydroxyphenylacetate [extracellular] <-> 3-Hydroxyphenylacetate [periplasm]

18. 3-Hydroxyphenylacetate transport in via proton symport reversible, periplasmatic
   3-Hydroxyphenylacetate [periplasm] + H+ [periplasm] <-> 3-Hydroxyphenylacetate [cytoplasm] + H+ [cytoplasm]

19. acetaldehyde diffusion extracellular to periplasm
   Acetaldehyde [extracellular] <-> Acetaldehyde [periplasm]

20. Acetaldehyde Reversible Transport, periplasmatic
   Acetaldehyde [periplasm] <-> Acetaldehyde [cytoplasm]

21. N-acetyl-D-glucosamine diffusion extracellular to periplasm
   N-acetyl-D-glucosamine [extracellular] <-> N-acetyl-D-glucosamine [periplasm]

22. N-acetylglucosamine transport via proton symport irreversible, periplasmatic
   N-acetyl-D-glucosamine [periplasm] + H+ [periplasm] -> N-acetyl-D-glucosamine [cytoplasm] + H+ [cytoplasm]

23. N-Acetyl-D-glucosamine transport via PEP:Pyr PTS, periplasmatic
   N-acetyl-D-glucosamine [periplasm] + Phosphoenolpyruvate [cytoplasm] -> N-acetyl-D-glucosamine 6-phosphate(2-) [cytoplasm] + Pyruvate [cytoplasm]

24. (R)-Acetoin diffusion extracellular to periplasm
   (R)-Acetoin [extracellular] <-> (R)-Acetoin [periplasm]

25. R acetoin diffusion, periplasmatic
   (R)-Acetoin [periplasm] <-> (R)-Acetoin [cytoplasm]

26. acetate diffusion extracellular to periplasm
   Acetate [extracellular] <-> Acetate [periplasm]

27. acetate transporter, periplasmatic
   Acetate [periplasm] <-> Acetate [cytoplasm]

28. Adenosine diffusion extracellular to periplasm
   Adenosine [extracellular] <-> Adenosine [periplasm]

29. Adenosine Transport Cnt3, periplasmatic
   Adenosine [periplasm] + H+ [periplasm] <-> Adenosine [cytoplasm] + H+ [cytoplasm]

30. Adenosylcobalamin diffusion extracellular to periplasm
   Adenosylcobalamin [extracellular] <-> Adenosylcobalamin [periplasm]

31. Adenosylcobalamin transport via ABC system, periplasmatic
   Adenosylcobalamin [periplasm] + ATP [cytoplasm] + H2O [cytoplasm] -> Adenosylcobalamin [cytoplasm] + ADP [cytoplasm] + H+ [cytoplasm] + phosphate [cytoplasm]

32. 2-Oxoglutarate diffusion extracellular to periplasm
   2-Oxoglutarate [extracellular] <-> 2-Oxoglutarate [periplasm]

33. 2-oxoglutarate reversible transport via symport, periplasmatic
   2-Oxoglutarate [periplasm] + H+ [periplasm] <-> 2-Oxoglutarate [cytoplasm] + H+ [cytoplasm]

34. L-alanyl-L-aspartate diffusion extracellular to periplasm
   L-alanyl-L-aspartate [extracellular] <-> L-alanyl-L-aspartate [periplasm]

35. L-alanyl-L-aspartate transport via ABC system, periplasmatic
   L-alanyl-L-aspartate [periplasm] + ATP [cytoplasm] + H2O [cytoplasm] -> ADP [cytoplasm] + L-alanyl-L-aspartate [cytoplasm] + H+ [cytoplasm] + phosphate [cytoplasm]

36. L-alanyl-L-glutamine diffusion extracellular to periplasm
   L-alanyl-L-glutamine [extracellular] <-> L-alanyl-L-glutamine [periplasm]

37. L-alanyl-L-glutamine transport via ABC system, periplasmatic
   L-alanyl-L-glutamine [periplasm] + ATP [cytoplasm] + H2O [cytoplasm] -> ADP [cytoplasm] + L-alanyl-L-glutamine [cytoplasm] + H+ [cytoplasm] + phosphate [cytoplasm]

38. L-alanyl-L-glutamate diffusion extracellular to periplasm
   L-alanyl-L-glutamate [extracellular] <-> L-alanyl-L-glutamate [periplasm]

39. L-alanyl-L-glutamate transport via ABC system, periplasmatic
   L-alanyl-L-glutamate [periplasm] + ATP [cytoplasm] + H2O [cytoplasm] -> ADP [cytoplasm] + L-alanyl-L-glutamate [cytoplasm] + H+ [cytoplasm] + phosphate [cytoplasm]

40. L-alanylglycine diffusion extracellular to periplasm
   L-alanylglycine [extracellular] <-> L-alanylglycine [periplasm]

41. L-alanylglycine transport via ABC system, periplasmatic
   L-alanylglycine [periplasm] + ATP [cytoplasm] + H2O [cytoplasm] -> ADP [cytoplasm] + L-alanylglycine [cytoplasm] + H+ [cytoplasm] + phosphate [cytoplasm]

42. L-alanyl-L-histidine diffusion extracellular to periplasm
   L-alanyl-L-histidine [extracellular] <-> L-alanyl-L-histidine [periplasm]

43. L-alanyl-L-histidine transport via ABC system, periplasmatic
   L-alanyl-L-histidine [periplasm] + ATP [cytoplasm] + H2O [cytoplasm] -> ADP [cytoplasm] + L-alanyl-L-histidine [cytoplasm] + H+ [cytoplasm] + phosphate [cytoplasm]

44. L-alanyl-L-leucine diffusion extracellular to periplasm
   L-alanyl-L-leucine [extracellular] <-> L-alanyl-L-leucine [periplasm]

45. L-alanyl-L-leucine transport via ABC system, periplasmatic
   L-alanyl-L-leucine [periplasm] + ATP [cytoplasm] + H2O [cytoplasm] -> ADP [cytoplasm] + L-alanyl-L-leucine [cytoplasm] + H+ [cytoplasm] + phosphate [cytoplasm]

46. L-alanyl-L-threonine diffusion extracellular to periplasm
   L-alanyl-L-threonine [extracellular] <-> L-alanyl-L-threonine [periplasm]

47. L-alanyl-L-threonine transport via ABC system, periplasmatic
   L-alanyl-L-threonine [periplasm] + ATP [cytoplasm] + H2O [cytoplasm] -> ADP [cytoplasm] + L-alanyl-L-threonine [cytoplasm] + H+ [cytoplasm] + phosphate [cytoplasm]

48. D-alanine diffusion extracellular to periplasm
   D-alanine [extracellular] <-> D-alanine [periplasm]

49. D-Alanine Transport via Proton Symport, periplasmatic
   D-alanine [periplasm] + H+ [periplasm] <-> D-alanine [cytoplasm] + H+ [cytoplasm]

50. L-alanine diffusion extracellular to periplasm
   L-alanine [extracellular] <-> L-alanine [periplasm]

51. L-Alanine Reversible Transport via Proton Symport, periplasmatic
   L-alanine [periplasm] + H+ [periplasm] <-> L-alanine [cytoplasm] + H+ [cytoplasm]

52. Allantoin diffusion extracellular to periplasm
   Allantoin [extracellular] <-> Allantoin [periplasm]

53. Allatoin transport in via proton symport, periplasmatic
   Allantoin [periplasm] + H+ [periplasm] <-> Allantoin [cytoplasm] + H+ [cytoplasm]

54. L-arabinose diffusion extracellular to periplasm
   L-arabinose [extracellular] <-> L-arabinose [periplasm]

55. L-arabinose transport via ABC system, periplasmatic, EC 3.6.3.17
   L-arabinose [periplasm] + ATP [cytoplasm] + H2O [cytoplasm] -> ADP [cytoplasm] + L-arabinose [cytoplasm] + H+ [cytoplasm] + phosphate [cytoplasm]

56. L-arabinose transport via proton symport, periplasmatic
   L-arabinose [periplasm] + H+ [periplasm] <-> L-arabinose [cytoplasm] + H+ [cytoplasm]

57. Arbutin diffusion extracellular to periplasm
   Arbutin [extracellular] <-> Arbutin [periplasm]

58. arbutin transport via PEP:Pyr PTS, periplasmatic
   Arbutin [periplasm] + Phosphoenolpyruvate [cytoplasm] -> Arbutin 6-phosphate [cytoplasm] + Pyruvate [cytoplasm]

59. L-arginine diffusion extracellular to periplasm
   L-arginine [extracellular] <-> L-arginine [periplasm]

60. L-arginine transport via ABC system, periplasmatic, EC 3.6.3.21
   L-arginine [periplasm] + ATP [cytoplasm] + H2O [cytoplasm] -> ADP [cytoplasm] + L-arginine [cytoplasm] + H+ [cytoplasm] + phosphate [cytoplasm]

61. Y+Lat2 Utilized Transport, periplasmatic
   L-arginine [periplasm] + Ornithine [cytoplasm] <-> L-arginine [cytoplasm] + Ornithine [periplasm]

62. ornithine transport via ABC system, periplasmatic, EC 3.6.3.21
   ATP [cytoplasm] + H2O [cytoplasm] + Ornithine [periplasm] -> ADP [cytoplasm] + H+ [cytoplasm] + Ornithine [cytoplasm] + phosphate [cytoplasm]

63. Ornithine diffusion extracellular to periplasm
   Ornithine [extracellular] <-> Ornithine [periplasm]

64. arsenite diffusion extracellular to periplasm
   arsenite [extracellular] <-> arsenite [periplasm]

65. arsenite transport via diffusion, periplasmatic
   arsenite [periplasm] <-> arsenite [cytoplasm]

66. arsenate diffusion extracellular to periplasm
   arsenate [extracellular] <-> arsenate [periplasm]

67. Arsenate transport via permease, periplasmatic
   arsenate [periplasm] <-> arsenate [cytoplasm]

68. L-aspartate diffusion extracellular to periplasm
   L-aspartate [extracellular] <-> L-aspartate [periplasm]

69. L-aspartate transport via ABC system, periplasmatic, EC 3.6.3.21
   L-aspartate [periplasm] + ATP [cytoplasm] + H2O [cytoplasm] -> ADP [cytoplasm] + L-aspartate [cytoplasm] + H+ [cytoplasm] + phosphate [cytoplasm]

70. Aspartate transport via proton symport (2 H) irreversible, periplasmatic
   L-aspartate [periplasm] + 2 H+ [periplasm] -> L-aspartate [cytoplasm] + 2 H+ [cytoplasm]

71. L-asparate transport via proton symport (3 H), periplasmatic
   L-aspartate [periplasm] + 3 H+ [periplasm] -> L-aspartate [cytoplasm] + 3 H+ [cytoplasm]

72. L-aspartate transport in via proton symport, periplasmatic
   L-aspartate [periplasm] + H+ [periplasm] -> L-aspartate [cytoplasm] + H+ [cytoplasm]

73. R 2 3 Butanediol diffusion extracellular to periplasm
   R R 2 3 Butanediol [extracellular] <-> R R 2 3 Butanediol [periplasm]

74. R R butanediol transport inout via diffusion reversible, periplasmatic
   R R 2 3 Butanediol [cytoplasm] <-> R R 2 3 Butanediol [periplasm]

75. butanesulfonate diffusion extracellular to periplasm
   butanesulfonate [extracellular] <-> butanesulfonate [periplasm]

76. butanesulfonate transport via ABC system, periplasmatic
   ATP [cytoplasm] + butanesulfonate [periplasm] + H2O [cytoplasm] -> ADP [cytoplasm] + butanesulfonate [cytoplasm] + H+ [cytoplasm] + phosphate [cytoplasm]

77. calcium(2+) diffusion extracellular to periplasm, EC 3.6.3.8
   calcium(2+) [extracellular] <-> calcium(2+) [periplasm]

78. Calcium transport via proton antiport, irreversible, periplasmatic
   calcium(2+) [periplasm] + H+ [cytoplasm] -> calcium(2+) [cytoplasm] + H+ [periplasm]

79. Cob(I)alamin diffusion extracellular to periplasm
   Cob(I)alamin [extracellular] <-> Cob(I)alamin [periplasm]

80. Cob(1)alamin transport via ABC system, periplasmatic, EC 3.6.3.33
   ATP [cytoplasm] + Cob(I)alamin [periplasm] + H2O [cytoplasm] -> ADP [cytoplasm] + Cob(I)alamin [cytoplasm] + H+ [cytoplasm] + phosphate [cytoplasm]

81. Cob(II)alamin diffusion extracellular to periplasm
   Cob(II)alamin [extracellular] <-> Cob(II)alamin [periplasm]

82. Cob(II)alamin transport via ABC system, periplasmatic
   ATP [cytoplasm] + Cob(II)alamin [periplasm] + H2O [cytoplasm] -> ADP [cytoplasm] + Cob(II)alamin [cytoplasm] + H+ [cytoplasm] + phosphate [cytoplasm]

83. cadmium transport out via ABC system, periplasmatic
   ATP [cytoplasm] + Cadmium [cytoplasm] + H2O [cytoplasm] -> ADP [cytoplasm] + Cadmium [periplasm] + H+ [cytoplasm] + phosphate [cytoplasm]

84. Cadmium diffusion extracellular to periplasm
   Cadmium [extracellular] <-> Cadmium [periplasm]

85. cellobiose diffusion extracellular to periplasm
   cellobiose [extracellular] <-> cellobiose [periplasm]

86. cellobiose transport via PEPPyr PTS, periplasmatic
   cellobiose [periplasm] + Phosphoenolpyruvate [cytoplasm] -> 6-Phospho-beta-D-glucosyl-(1,4)-D-glucose [cytoplasm] + Pyruvate [cytoplasm]

87. L-cysteinylglycine diffusion extracellular to periplasm
   L-cysteinylglycine [extracellular] <-> L-cysteinylglycine [periplasm]

88. L-cysteinylglycine transport via ABC system, periplasmatic
   ATP [cytoplasm] + L-cysteinylglycine [periplasm] + H2O [cytoplasm] -> ADP [cytoplasm] + L-cysteinylglycine [cytoplasm] + H+ [cytoplasm] + phosphate [cytoplasm]

89. Choline diffusion extracellular to periplasm
   Choline [extracellular] <-> Choline [periplasm]

90. choline transport via proton symport, reversible, periplasmatic
   Choline [periplasm] + H+ [periplasm] <-> Choline [cytoplasm] + H+ [cytoplasm]

91. Citrate diffusion extracellular to periplasm
   Citrate [extracellular] <-> Citrate [periplasm]

92. citrate transport in via proton symport, periplasmatic
   Citrate [periplasm] + H+ [periplasm] -> Citrate [cytoplasm] + H+ [cytoplasm]

93. iron (III) dicitrate transport via ABC system, periplasmatic
   ATP [cytoplasm] + 2 Citrate [periplasm] + Fe3+ [periplasm] + H2O [cytoplasm] -> ADP [cytoplasm] + 2 Citrate [cytoplasm] + Fe3+ [cytoplasm] + H+ [cytoplasm] + phosphate [cytoplasm]

94. Chloride diffusion extracellular to periplasm
   Chloride [extracellular] <-> Chloride [periplasm]

95. Major Facilitator(MFS) TCDB:2.A.1.14.6, periplasmatic
   Chloride [periplasm] <-> Chloride [cytoplasm]

96. carbon dioxide diffusion extracellular to periplasm
   CO2 [extracellular] <-> CO2 [periplasm]

97. CO2 Transporter via Diffusion, periplasmatic
   CO2 [periplasm] <-> CO2 [cytoplasm]

98. Co2+ diffusion extracellular to periplasm
   Co2+ [extracellular] <-> Co2+ [periplasm]

99. cobalt transport in/out via permease (no H+), periplasmatic
   Co2+ [cytoplasm] <-> Co2+ [periplasm]

100. cytosine diffusion extracellular to periplasm
   cytosine [extracellular] <-> cytosine [periplasm]

101. cytosine transport in via proton symport, periplasmatic
   cytosine [periplasm] + H+ [periplasm] -> cytosine [cytoplasm] + H+ [cytoplasm]

102. Cu2+ diffusion extracellular to periplasm
   Cu2+ [extracellular] <-> Cu2+ [periplasm]

103. Copper transport via ABC system, periplasmatic
   ATP [cytoplasm] + Cu2+ [periplasm] + H2O [cytoplasm] -> ADP [cytoplasm] + Cu2+ [cytoplasm] + H+ [cytoplasm] + phosphate [cytoplasm]

104. Copper export via ATPase, periplasmatic
   ATP [cytoplasm] + Cu2+ [cytoplasm] + H2O [cytoplasm] -> ADP [cytoplasm] + Cu2+ [periplasm] + H+ [cytoplasm] + phosphate [cytoplasm]

105. Cyanate diffusion extracellular to periplasm
   Cyanate [extracellular] <-> Cyanate [periplasm]

106. Cyanate transport via proton symport, periplasmatic
   Cyanate [periplasm] + H+ [periplasm] -> Cyanate [cytoplasm] + H+ [cytoplasm]

107. Cytidine diffusion extracellular to periplasm
   Cytidine [extracellular] <-> Cytidine [periplasm]

108. Cytidine Transport in via Proton Symport, Reversible, periplasmatic
   Cytidine [periplasm] + H+ [periplasm] <-> Cytidine [cytoplasm] + H+ [cytoplasm]

109. diacetyl transport out via proton antiport, periplasmatic
   Diacetyl [cytoplasm] + H+ [periplasm] -> Diacetyl [periplasm] + H+ [cytoplasm]

110. Diacetyl diffusion extracellular to periplasm
   Diacetyl [extracellular] <-> Diacetyl [periplasm]

111. 2-deoxyadenosine diffusion extracellular to periplasm
   2-deoxyadenosine [extracellular] <-> 2-deoxyadenosine [periplasm]

112. deoxyadenosine transport in via proton symport reversible, periplasmatic
   2-deoxyadenosine [periplasm] + H+ [periplasm] <-> 2-deoxyadenosine [cytoplasm] + H+ [cytoplasm]

113. Deoxycytidine diffusion extracellular to periplasm
   Deoxycytidine [extracellular] <-> Deoxycytidine [periplasm]

114. deoxycytidine transport in via proton symport reversible, periplasmatic
   Deoxycytidine [periplasm] + H+ [periplasm] <-> Deoxycytidine [cytoplasm] + H+ [cytoplasm]

115. Deoxyguanosine diffusion extracellular to periplasm
   Deoxyguanosine [extracellular] <-> Deoxyguanosine [periplasm]

116. deoxyguanosine transport in via proton symport, periplasmatic
   Deoxyguanosine [periplasm] + H+ [periplasm] -> Deoxyguanosine [cytoplasm] + H+ [cytoplasm]

117. 2,3-dihydroxicinnamic acid diffusion extracellular to periplasm
   2,3-dihydroxicinnamic acid [extracellular] <-> 2,3-dihydroxicinnamic acid [periplasm]

118. 2,3-dihydroxicinnamic acid transport in via proton symport reversible, periplasmatic
   2,3-dihydroxicinnamic acid [periplasm] + H+ [periplasm] <-> 2,3-dihydroxicinnamic acid [cytoplasm] + H+ [cytoplasm]

119. 3-(2,3-Dihydroxyphenyl)propanoate diffusion extracellular to periplasm
   3-(2,3-Dihydroxyphenyl)propanoate [extracellular] <-> 3-(2,3-Dihydroxyphenyl)propanoate [periplasm]

120. 3-(2,3-Dihydroxyphenyl)propanoate transport in via proton symport reversible, periplasmatic
   3-(2,3-Dihydroxyphenyl)propanoate [periplasm] + H+ [periplasm] <-> 3-(2,3-Dihydroxyphenyl)propanoate [cytoplasm] + H+ [cytoplasm]

121. Deoxyinosine diffusion extracellular to periplasm
   Deoxyinosine [extracellular] <-> Deoxyinosine [periplasm]

122. deoxyinosine transport in via proton symport, periplasmatic
   Deoxyinosine [periplasm] + H+ [periplasm] -> Deoxyinosine [cytoplasm] + H+ [cytoplasm]

123. 2-deoxy-D-ribose diffusion extracellular to periplasm
   2-deoxy-D-ribose [extracellular] <-> 2-deoxy-D-ribose [periplasm]

124. Deoxyribose transport via ABC system, periplasmatic
   ATP [cytoplasm] + 2-deoxy-D-ribose [periplasm] + H2O [cytoplasm] -> ADP [cytoplasm] + 2-deoxy-D-ribose [cytoplasm] + H+ [cytoplasm] + phosphate [cytoplasm]

125. Deoxyuridine diffusion extracellular to periplasm
   Deoxyuridine [extracellular] <-> Deoxyuridine [periplasm]

126. deoxyuridine transport in via proton symport, periplasmatic
   Deoxyuridine [periplasm] + H+ [periplasm] -> Deoxyuridine [cytoplasm] + H+ [cytoplasm]

127. etha[c] diffusion extracellular to periplasm
   Ethanolamine [extracellular] <-> Ethanolamine [periplasm]

128. Ethanolamine transport in via proton symport, periplasmatic
   Ethanolamine [periplasm] + H+ [periplasm] -> Ethanolamine [cytoplasm] + H+ [cytoplasm]

129. ethanesulfonate diffusion extracellular to periplasm
   ethanesulfonate [extracellular] <-> ethanesulfonate [periplasm]

130. ethanesulfonate transport via ABC system, periplasmatic
   ATP [cytoplasm] + ethanesulfonate [periplasm] + H2O [cytoplasm] -> ADP [cytoplasm] + ethanesulfonate [cytoplasm] + H+ [cytoplasm] + phosphate [cytoplasm]

131. ethanol diffusion extracellular to periplasm
   Ethanol [extracellular] <-> Ethanol [periplasm]

132. ethanol reversible transport via proton symport, periplasmatic
   Ethanol [periplasm] + H+ [periplasm] <-> Ethanol [cytoplasm] + H+ [cytoplasm]

133. Fe2+ diffusion extracellular to periplasm
   Fe2+ [extracellular] <-> Fe2+ [periplasm]

134. iron (II) transport via ABC system, periplasmatic
   ATP [cytoplasm] + Fe2+ [periplasm] + H2O [cytoplasm] -> ADP [cytoplasm] + Fe2+ [cytoplasm] + H+ [cytoplasm] + phosphate [cytoplasm]

135. Fe3+ diffusion extracellular to periplasm
   Fe3+ [extracellular] <-> Fe3+ [periplasm]

136. iron (III) transport via ABC system, periplasmatic, EC 3.6.3.30
   ATP [cytoplasm] + Fe3+ [periplasm] + H2O [cytoplasm] -> ADP [cytoplasm] + Fe3+ [cytoplasm] + H+ [cytoplasm] + phosphate [cytoplasm]

137. iron III transport, periplasmatic
   Fe3+ [periplasm] -> Fe3+ [cytoplasm]

138. Ferrichrome diffusion extracellular to periplasm
   Ferrichrome [extracellular] <-> Ferrichrome [periplasm]

139. Ferrichrome transport via ABC module, periplasmatic, EC 3.6.3.34
   ATP [cytoplasm] + Ferrichrome [periplasm] + H2O [cytoplasm] -> ADP [cytoplasm] + Ferrichrome [cytoplasm] + H+ [cytoplasm] + phosphate [cytoplasm]

140. Formate diffusion extracellular to periplasm
   Formate [extracellular] <-> Formate [periplasm]

141. formate transport in via proton symport, periplasmatic
   Formate [periplasm] + H+ [periplasm] <-> Formate [cytoplasm] + H+ [cytoplasm]

142. D-Fructose diffusion extracellular to periplasm
   D-Fructose [extracellular] <-> D-Fructose [periplasm]

143. D-fructose transport via PEP:Pyr PTS, periplasmatic
   D-Fructose [periplasm] + Phosphoenolpyruvate [cytoplasm] -> D-Fructose 1-phosphate [cytoplasm] + Pyruvate [cytoplasm]

144. L-Fucose 1-phosphate diffusion extracellular to periplasm
   L-Fucose 1-phosphate [extracellular] <-> L-Fucose 1-phosphate [periplasm]

145. Fucose 1-phosphate transport via phosphate antiport, periplasmatic
   L-Fucose 1-phosphate [periplasm] + 2 phosphate [cytoplasm] <-> L-Fucose 1-phosphate [cytoplasm] + 2 phosphate [periplasm]

146. L-fucose diffusion extracellular to periplasm
   L-fucose [extracellular] <-> L-fucose [periplasm]

147. L-fucose transport via proton symport (2 per proton), periplasmatic
   2 L-fucose [periplasm] + H+ [periplasm] <-> 2 L-fucose [cytoplasm] + H+ [cytoplasm]

148. Fumarate diffusion extracellular to periplasm
   Fumarate [extracellular] <-> Fumarate [periplasm]

149. Fumarate transport via proton symport (2 H), periplasmatic
   Fumarate [periplasm] + 2 H+ [periplasm] -> Fumarate [cytoplasm] + 2 H+ [cytoplasm]

150. fumarate reversible transport via symport, periplasmatic
   Fumarate [periplasm] + H+ [periplasm] <-> Fumarate [cytoplasm] + H+ [cytoplasm]

151. D-Glucose 6-phosphate diffusion extracellular to periplasm
   D-Glucose 6-phosphate [extracellular] <-> D-Glucose 6-phosphate [periplasm]

152. Glucose-6-phosphate transport via phosphate antiport, periplasmatic
   D-Glucose 6-phosphate [periplasm] + 2 phosphate [cytoplasm] -> D-Glucose 6-phosphate [cytoplasm] + 2 phosphate [periplasm]

153. D-Galactonate diffusion extracellular to periplasm
   D-Galactonate [extracellular] <-> D-Galactonate [periplasm]

154. D-galactonate transport via proton symport, reversible, periplasmatic
   D-Galactonate [periplasm] + H+ [periplasm] <-> D-Galactonate [cytoplasm] + H+ [cytoplasm]

155. D-Galactarate diffusion extracellular to periplasm
   D-Galactarate [extracellular] <-> D-Galactarate [periplasm]

156. galactarate transport in via proton symport, periplasmatic
   D-Galactarate [periplasm] + H+ [periplasm] <-> D-Galactarate [cytoplasm] + H+ [cytoplasm]

157. galactitol diffusion extracellular to periplasm
   galactitol [extracellular] <-> galactitol [periplasm]

158. Galactitol transport via PEP:Pyr PTS, periplasmatic
   galactitol [periplasm] + Phosphoenolpyruvate [cytoplasm] -> Galactitol 1-phosphate [cytoplasm] + Pyruvate [cytoplasm]

159. galacturonate transport in via proton symport, periplasmatic
   D-Galacturonate [cytoplasm] + H+ [cytoplasm] <-> D-Galacturonate [periplasm] + H+ [periplasm]

160. D-Galacturonate diffusion extracellular to periplasm
   D-Galacturonate [extracellular] <-> D-Galacturonate [periplasm]

161. D-Galactose diffusion extracellular to periplasm
   D-Galactose [extracellular] <-> D-Galactose [periplasm]

162. D-galactose transport via ABC system, periplasmatic, EC 3.6.3.17
   ATP [cytoplasm] + D-Galactose [periplasm] + H2O [cytoplasm] -> ADP [cytoplasm] + D-Galactose [cytoplasm] + H+ [cytoplasm] + phosphate [cytoplasm]

163. D-Galactose Transport via Proton Symport, periplasmatic
   D-Galactose [periplasm] + 2 H+ [periplasm] <-> D-Galactose [cytoplasm] + 2 H+ [cytoplasm]

164. D-Glucosamine diffusion extracellular to periplasm
   D-Glucosamine [extracellular] <-> D-Glucosamine [periplasm]

165. D-glucosamine transport via PEP:Pyr PTS, periplasmatic
   D-Glucosamine [periplasm] + Phosphoenolpyruvate [cytoplasm] -> D-Glucosamine 6-phosphate [cytoplasm] + Pyruvate [cytoplasm]

166. glucosamine transport (proton symport), periplasmatic
   D-Glucosamine [periplasm] + H+ [periplasm] <-> D-Glucosamine [cytoplasm] + H+ [cytoplasm]

167. glycolaldehyde diffusion extracellular to periplasm
   glycolaldehyde [extracellular] <-> glycolaldehyde [periplasm]

168. Glycoaldehydye reversible transport, periplasmatic
   glycolaldehyde [periplasm] <-> glycolaldehyde [cytoplasm]

169. D-gluconate diffusion extracellular to periplasm
   D-gluconate [extracellular] <-> D-gluconate [periplasm]

170. D-gluconate transport via proton symport, reversible, periplasmatic
   D-gluconate [periplasm] + H+ [periplasm] <-> D-gluconate [cytoplasm] + H+ [cytoplasm]

171. D-glucarate(2-) diffusion extracellular to periplasm
   D-glucarate(2-) [extracellular] <-> D-glucarate(2-) [periplasm]

172. glucarate transport in via proton symport, periplasmatic
   D-glucarate(2-) [periplasm] + H+ [periplasm] <-> D-glucarate(2-) [cytoplasm] + H+ [cytoplasm]

173. D-glucuronate diffusion extracellular to periplasm
   D-glucuronate [extracellular] <-> D-glucuronate [periplasm]

174. glucuronate transport in via proton symport, periplasmatic
   D-glucuronate [periplasm] + H+ [periplasm] <-> D-glucuronate [cytoplasm] + H+ [cytoplasm]

175. D-glucose diffusion extracellular to periplasm
   D-glucose [extracellular] <-> D-glucose [periplasm]

176. D-glucose transport via ABC system, periplasmatic, EC 3.6.3.17
   ATP [cytoplasm] + D-glucose [periplasm] + H2O [cytoplasm] -> ADP [cytoplasm] + D-glucose [cytoplasm] + H+ [cytoplasm] + phosphate [cytoplasm]

177. D-glucose transport via PEP:Pyr PTS, periplasmatic
   D-glucose [periplasm] + Phosphoenolpyruvate [cytoplasm] -> D-Glucose 6-phosphate [cytoplasm] + Pyruvate [cytoplasm]

178. D-glucose transport in via proton symport, periplasmatic
   D-glucose [periplasm] + H+ [periplasm] -> D-glucose [cytoplasm] + H+ [cytoplasm]

179. L-glutamine diffusion extracellular to periplasm
   L-glutamine [extracellular] <-> L-glutamine [periplasm]

180. L-glutamine transport via ABC system, periplasmatic, EC 3.6.3.21
   ATP [cytoplasm] + L-glutamine [periplasm] + H2O [cytoplasm] -> ADP [cytoplasm] + L-glutamine [cytoplasm] + H+ [cytoplasm] + phosphate [cytoplasm]

181. L-glutamate diffusion extracellular to periplasm
   L-glutamate [extracellular] <-> L-glutamate [periplasm]

182. L-glutamate transport via ABC system, periplasmatic, EC 3.6.3.21
   ATP [cytoplasm] + L-glutamate [periplasm] + H2O [cytoplasm] -> ADP [cytoplasm] + L-glutamate [cytoplasm] + H+ [cytoplasm] + phosphate [cytoplasm]

183. L-glutamate transport via proton symport, reversible, periplasmatic
   L-glutamate [periplasm] + H+ [periplasm] <-> L-glutamate [cytoplasm] + H+ [cytoplasm]

184. Major Facilitator (Mfs) Tcdb:2.A.18.6.3, periplasmatic
   L-glutamate [periplasm] + Sodium [periplasm] -> L-glutamate [cytoplasm] + Sodium [cytoplasm]

185. Glycyl-L-asparagine diffusion extracellular to periplasm
   Glycyl-L-asparagine [extracellular] <-> Glycyl-L-asparagine [periplasm]

186. Glycyl-L-asparagine transport via ABC system, periplasmatic
   ATP [cytoplasm] + Glycyl-L-asparagine [periplasm] + H2O [cytoplasm] -> ADP [cytoplasm] + Glycyl-L-asparagine [cytoplasm] + H+ [cytoplasm] + phosphate [cytoplasm]

187. Glycyl-L-aspartate diffusion extracellular to periplasm
   Glycyl-L-aspartate [extracellular] <-> Glycyl-L-aspartate [periplasm]

188. Glycyl-L-aspartate transport via ABC system, periplasmatic
   ATP [cytoplasm] + Glycyl-L-aspartate [periplasm] + H2O [cytoplasm] -> ADP [cytoplasm] + Glycyl-L-aspartate [cytoplasm] + H+ [cytoplasm] + phosphate [cytoplasm]

189. glycine betaine diffusion extracellular to periplasm
   glycine betaine [extracellular] <-> glycine betaine [periplasm]

190. Glycine betaine transport via ABC system, periplasmatic
   ATP [cytoplasm] + glycine betaine [periplasm] + H2O [cytoplasm] -> ADP [cytoplasm] + glycine betaine [cytoplasm] + H+ [cytoplasm] + phosphate [cytoplasm]

191. Glycerol 3-phosphate diffusion extracellular to periplasm
   Glycerol 3-phosphate [extracellular] <-> Glycerol 3-phosphate [periplasm]

192. sn-Glycerol 3-phosphate transport via ABC system, periplasmatic, EC 3.6.3.20
   ATP [cytoplasm] + Glycerol 3-phosphate [periplasm] + H2O [cytoplasm] -> ADP [cytoplasm] + Glycerol 3-phosphate [cytoplasm] + H+ [cytoplasm] + phosphate [cytoplasm]

193. glycerol-3-phosphate transport in via proton symport irreversible, periplasmatic
   Glycerol 3-phosphate [periplasm] + H+ [periplasm] -> Glycerol 3-phosphate [cytoplasm] + H+ [cytoplasm]

194. Gly-Cys diffusion extracellular to periplasm
   Gly-Cys [extracellular] <-> Gly-Cys [periplasm]

195. Gly-Cys ABC transporter, periplasmatic
   ATP [cytoplasm] + Gly-Cys [periplasm] + H2O [cytoplasm] -> ADP [cytoplasm] + Gly-Cys [cytoplasm] + H+ [cytoplasm] + phosphate [cytoplasm]

196. Glycerol diffusion extracellular to periplasm
   Glycerol [extracellular] <-> Glycerol [periplasm]

197. Glycerol Transport via Channel, periplasmatic
   Glycerol [cytoplasm] <-> Glycerol [periplasm]

198. Glycyl-L-glutamine diffusion extracellular to periplasm
   Glycyl-L-glutamine [extracellular] <-> Glycyl-L-glutamine [periplasm]

199. Glycyl-L-glutamine transport via ABC system, periplasmatic
   ATP [cytoplasm] + Glycyl-L-glutamine [periplasm] + H2O [cytoplasm] -> ADP [cytoplasm] + Glycyl-L-glutamine [cytoplasm] + H+ [cytoplasm] + phosphate [cytoplasm]

200. Glycyl-L-glutamate diffusion extracellular to periplasm
   Glycyl-L-glutamate [extracellular] <-> Glycyl-L-glutamate [periplasm]

201. Glycyl-L-glutamate transport via ABC system, periplasmatic
   ATP [cytoplasm] + Glycyl-L-glutamate [periplasm] + H2O [cytoplasm] -> ADP [cytoplasm] + Glycyl-L-glutamate [cytoplasm] + H+ [cytoplasm] + phosphate [cytoplasm]

202. Glycylleucine diffusion extracellular to periplasm
   Glycylleucine [extracellular] <-> Glycylleucine [periplasm]